Dimethylallyl diphosphate biosynthesis in Desulfovibrio intestinalis

Class: Isoprenoid biosynthesis. Proteins placed by automatic annotation (unreviewed entries).

Sub-pathway: dimethylallyl diphosphate from (2E)-4-hydroxy-3-methylbutenyl diphosphate
Step 1 of 1: 4-hydroxy-3-methylbut-2-enyl diphosphate reductase (EC 1.17.7.4). Genes: ispH (HNQ38_001507, A0A7W8C0J6)
  dimethylallyl diphosphate + 2 oxidized [2Fe-2S]-[ferredoxin] + H2O = (2E)-4-hydroxy-3-methylbut-2-enyl diphosphate + 2 reduced [2Fe-2S]-[ferredoxin] + 2 H(+) [RHEA:24825]
  isopentenyl diphosphate + 2 oxidized [2Fe-2S]-[ferredoxin] + H2O = (2E)-4-hydroxy-3-methylbut-2-enyl diphosphate + 2 reduced [2Fe-2S]-[ferredoxin] + 2 H(+) [RHEA:24488]
